Organism: Aureimonas pseudogalii. Proteins placed by automatic annotation (unreviewed entries).

Sub-pathway: phosphatidylethanolamine from CDP-diacylglycerol
Step 2 of 2: phosphatidylserine decarboxylase (EC 4.1.1.65). Genes: psd (GGR04_002386, A0A7W6EC03)
  a 1,2-diacyl-sn-glycero-3-phospho-L-serine + H(+) = a 1,2-diacyl-sn-glycero-3-phosphoethanolamine + CO2 [RHEA:20828]

Pathway: phosphatidylethanolamine biosynthesis (phospholipid metabolism) in Aureimonas pseudogalii.
